A KEGG organism pathway
Organism: Carnobacterium inhibens (Prokaryotes > Bacteria > Bacilli > Carnobacterium)
Derived from the reference map by orthology, which does not show that the pathway is active here.

Reactions
Dihydropteroate => Dihydrofolate. ATP + Dihydropteroate + L-Glutamate <=> ADP + Orthophosphate + Dihydrofolate (R02237, EC 6.3.2.12, 6.3.2.17). Catalysed by dihydrofolate synthase / folylpolyglutamate synthase: Q783_03800.
Dihydrofolate <=> Tetrahydrofolate. Tetrahydrofolate + NAD+ <=> Dihydrofolate + NADH + H+ (R00936, EC 1.5.1.3). Catalysed by dihydrofolate reductase: Q783_04790.
Dihydrofolate <=> Tetrahydrofolate. Tetrahydrofolate + NADP+ <=> Dihydrofolate + NADPH + H+ (R00939, EC 1.5.1.3). Catalysed by dihydrofolate reductase: Q783_04790.
Dihydrofolate <=> Folate. Dihydrofolate + NAD+ <=> Folate + NADH + H+ (R02235, EC 1.5.1.3). Catalysed by dihydrofolate reductase: Q783_04790.
Folate => Tetrahydrofolate. Tetrahydrofolate + 2 NAD+ <=> Folate + 2 NADH + 2 H+ (R00937, EC 1.5.1.3). Catalysed by dihydrofolate reductase: Q783_04790.
Tetrahydrofolate <=> THF-L-glutamate. ATP + Tetrahydrofolate + L-Glutamate <=> ADP + Orthophosphate + THF-L-glutamate (R00942, EC 6.3.2.17). Catalysed by dihydrofolate synthase / folylpolyglutamate synthase: Q783_03800.
Folate => Tetrahydrofolate. Tetrahydrofolate + 2 NADP+ <=> Folate + 2 NADPH + 2 H+ (R00940, EC 1.5.1.3). Catalysed by dihydrofolate reductase: Q783_04790.
Dihydrofolate <=> Folate. Dihydrofolate + NADP+ <=> Folate + NADPH + H+ (R02236, EC 1.5.1.3). Catalysed by dihydrofolate reductase: Q783_04790.
7,8-Dihydrobiopterin => Tetrahydrobiopterin. Tetrahydrobiopterin + NADP+ <=> 7,8-Dihydrobiopterin + NADPH + H+ (R11765, EC 1.5.1.3). Catalysed by dihydrofolate reductase: Q783_04790.
THF-polyglutamate <=> THF-polyglutamate. ATP + THF-polyglutamate(n) + L-Glutamate <=> ADP + Orthophosphate + THF-polyglutamate(n+1) (R04241, EC 6.3.2.17). Catalysed by dihydrofolate synthase / folylpolyglutamate synthase: Q783_03800.

Name of this pathway: Folate biosynthesis - Carnobacterium inhibens
KEGG pathway caw00790
Class: Metabolism > Metabolism of cofactors and vitamins
